Organism: Aspergillus bertholletiae. Proteins placed by automatic annotation (unreviewed entries).

Sub-pathway: lanosterol from farnesyl diphosphate
Step 1 of 3: squalene synthase (EC 2.5.1.21). Genes: BDV26DRAFT_270561 (A0A5N7AWB2)
  2 (2E,6E)-farnesyl diphosphate + NADPH + H(+) = squalene + 2 diphosphate + NADP(+) [RHEA:32295]
  2 (2E,6E)-farnesyl diphosphate + NADH + H(+) = squalene + 2 diphosphate + NAD(+) [RHEA:32299]
Step 2 of 3: squalene monooxygenase (EC 1.14.14.17). Genes: BDV26DRAFT_275442 (A0A5N7AS89)
  squalene + reduced [NADPH--hemoprotein reductase] + O2 = (S)-2,3-epoxysqualene + oxidized [NADPH--hemoprotein reductase] + H2O + H(+) [RHEA:25282]

Pathway: lanosterol biosynthesis (terpene metabolism) in Aspergillus bertholletiae.
